MapMan bin: Cell cycle organisation > mitosis and meiosis > meiotic recombination > meiotic double strand break processing > MRE11-RAD50-NBS1 (MRN) complex > component MRE11
Species: Petunia axillaris
Database: MapMan bin assignment (PLAZA 5.0)
Identifier: 13.3.5.3.1.1
Parent bin: Cell cycle organisation > mitosis and meiosis > meiotic recombination > meiotic double strand break processing > MRE11-RAD50-NBS1 (MRN) complex

Genes assigned to this bin (1):
- Peaxi162Scf00290g00111
